L-valine degradation in Candolleomyces aberdarensis

Class: Amino-acid degradation. Proteins placed by automatic annotation (unreviewed entries).

Member: 3-hydroxyisobutyrate dehydrogenase (EC 1.1.1.31). Genes: EST38_g929 (A0A4Q2DWP4)
  3-hydroxy-2-methylpropanoate + NAD(+) = 2-methyl-3-oxopropanoate + NADH + H(+) [RHEA:17681]
